# Glycerophospholipid metabolism - Alysiella crassa
KEGG pathway acrs00564
Organism: Alysiella crassa (Prokaryotes > Bacteria > Betaproteobacteria > Alysiella)
Projected from a reference pathway through KEGG orthologs, so not all of it need apply to this organism.
Class: Metabolism > Lipid metabolism

Phosphatidylethanolamine (PE) biosynthesis, PA => PS => PE (module M00093, complete in this genome):
Step 1: Phosphatidate => CDP-diacylglycerol. CTP + Phosphatidate <=> Diphosphate + CDP-diacylglycerol (R01799, EC 2.7.7.41). Catalysed by phosphatidate cytidylyltransferase: LVJ80_03215.
Step 2: CDP-diacylglycerol => Phosphatidylserine. CDP-diacylglycerol + L-Serine <=> CMP + Phosphatidylserine (R01800, EC 2.7.8.8). Catalysed by CDP-diacylglycerol---serine O-phosphatidyltransferase: pssA (LVJ80_03990).
Step 3: Phosphatidylserine => Phosphatidylethanolamine. Phosphatidylserine <=> Phosphatidylethanolamine + CO2 (R02055, EC 4.1.1.65). Catalysed by phosphatidylserine decarboxylase: asd (LVJ80_07420), asd (LVJ80_07750).

Further reactions:
- 1,2-Diacyl-sn-glycerol => Phosphatidate. ATP + 1,2-Diacyl-sn-glycerol <=> ADP + Phosphatidate (R02240, EC 2.7.1.107). Catalysed by diacylglycerol kinase (ATP): LVJ80_11025.
- Phosphatidylcholine => 1-Acyl-sn-glycero-3-phosphocholine. Phosphatidylcholine + H2O <=> 1-Acyl-sn-glycero-3-phosphocholine + Fatty acid (R01315, EC 3.1.1.4). Catalysed by phospholipase A1/A2: LVJ80_10430.
- Phosphatidylcholine => 2-Acyl-sn-glycero-3-phosphocholine. Phosphatidylcholine + H2O <=> 2-Acyl-sn-glycero-3-phosphocholine + Fatty acid (R01316, EC 3.1.1.32). Catalysed by phospholipase A1/A2: LVJ80_10430.
- 1-Acyl-sn-glycerol 3-phosphate => Phosphatidate. Phosphatidate + CoA <=> 1-Acyl-sn-glycerol 3-phosphate + Acyl-CoA (R02241, EC 2.3.1.51). Catalysed by 1-acyl-sn-glycerol-3-phosphate acyltransferase: LVJ80_01320, LVJ80_14640.
- Phosphatidylserine => 2-Acyl-sn-glycero-3-phosphoserine. Phosphatidylserine + H2O <=> 2-Acyl-sn-glycero-3-phosphoserine + Fatty acid (R04034, EC 3.1.1.32). Catalysed by phospholipase A1/A2: LVJ80_10430.
- Phosphatidylethanolamine => 1-Acyl-sn-glycero-3-phosphoethanolamine. Phosphatidylethanolamine + H2O <=> 1-Acyl-sn-glycero-3-phosphoethanolamine + Fatty acid (R02053, EC 3.1.1.4). Catalysed by phospholipase A1/A2: LVJ80_10430.
- Phosphatidylethanolamine => 2-Acyl-sn-glycero-3-phosphoethanolamine. Phosphatidylethanolamine + H2O <=> 2-Acyl-sn-glycero-3-phosphoethanolamine + Fatty acid (R02054, EC 3.1.1.32). Catalysed by phospholipase A1/A2: LVJ80_10430.
- CDP-diacylglycerol => Phosphatidylglycerophosphate. CDP-diacylglycerol + sn-Glycerol 3-phosphate <=> CMP + Phosphatidylglycerophosphate (R01801, EC 2.7.8.5). Catalysed by CDP-diacylglycerol---glycerol-3-phosphate 3-phosphatidyltransferase: pgsA (LVJ80_00210).
- Phosphatidylglycerophosphate => Phosphatidylglycerol. Phosphatidylglycerophosphate + H2O <=> Phosphatidylglycerol + Orthophosphate (R02029, EC 3.1.3.27). Catalysed by phosphatidylglycerophosphatase A: LVJ80_13180; phosphatidylglycerophosphatase B: LVJ80_13710.
- Phosphatidylglycerol => Cardiolipin. 2 Phosphatidylglycerol <=> Cardiolipin + Glycerol (R07390, EC 2.7.8.-). Catalysed by cardiolipin synthase A/B: LVJ80_11390.
- Phosphatidylglycerol => Cardiolipin. Phosphatidylglycerol + Phosphatidylethanolamine <=> Cardiolipin + Ethanolamine (R11062, EC 2.7.8.-). Catalysed by cardiolipin synthase C: LVJ80_11920.

Modules complete in this genome:
- Phosphatidylethanolamine (PE) biosynthesis, PA => PS => PE (M00093)
